Thiamine diphosphate biosynthesis in Nitrogeniibacter mangrovi

Class: Cofactor biosynthesis. Proteins placed by automatic annotation (unreviewed entries).

Sub-pathway: thiamine phosphate from 4-amino-2-methyl-5-diphosphomethylpyrimidine and 4-methyl-5-(2-phosphoethyl)-thiazole
Step 1 of 1: thiamine phosphate synthase (EC 2.5.1.3). Genes: thiE (G3580_04170, A0A6C1B0K2)
  4-methyl-5-(2-phosphooxyethyl)-thiazole + 4-amino-2-methyl-5-(diphosphooxymethyl)pyrimidine + H(+) = thiamine phosphate + diphosphate [RHEA:22328]
  2-[(2R,5Z)-2-carboxy-4-methylthiazol-5(2H)-ylidene]ethyl phosphate + 4-amino-2-methyl-5-(diphosphooxymethyl)pyrimidine + 2 H(+) = thiamine phosphate + CO2 + diphosphate [RHEA:47844]
  2-(2-carboxy-4-methylthiazol-5-yl)ethyl phosphate + 4-amino-2-methyl-5-(diphosphooxymethyl)pyrimidine + 2 H(+) = thiamine phosphate + CO2 + diphosphate [RHEA:47848]

Sub-pathway: thiamine diphosphate from thiamine phosphate
Step 1 of 1: thiamine-phosphate kinase (EC 2.7.4.16). Genes: thiL (G3580_02045, A0A6C1AYR3)
  thiamine phosphate + ATP = thiamine diphosphate + ADP [RHEA:15913]

Not placed at a step:
Member: phosphomethylpyrimidine synthase (EC 4.1.99.17). Genes: thiC (G3580_04320, A0A6C1B001), thiC (G3580_04435, A0A6C1B0Q7)
  5-amino-1-(5-phospho-beta-D-ribosyl)imidazole + S-adenosyl-L-methionine = 4-amino-2-methyl-5-(phosphooxymethyl)pyrimidine + CO + 5'-deoxyadenosine + formate + L-methionine + 3 H(+) [RHEA:24840]
Member: thiazole synthase (EC 2.8.1.10). Genes: thiG (G3580_04400, A0A6C1B010), thiG (G3580_01605, A0A6C1B0L4)
  [ThiS sulfur-carrier protein]-C-terminal-Gly-aminoethanethioate + 2-iminoacetate + 1-deoxy-D-xylulose 5-phosphate = [ThiS sulfur-carrier protein]-C-terminal Gly-Gly + 2-[(2R,5Z)-2-carboxy-4-methylthiazol-5(2H)-ylidene]ethyl phosphate + 2 H2O + H(+) [RHEA:26297]
Other members. Genes: G3580_04165 (A0A6C1AZW7), thiD (G3580_04445, A0A6C1B227)
